MapMan bin: RNA biosynthesis > transcriptional regulation > Homeobox  transcription factor superfamily > transcription factor (PHD)
Species: Setaria italica
Database: MapMan bin assignment (PLAZA 5.0)
Identifier: 15.5.3.8
Parent bin: RNA biosynthesis > transcriptional regulation > Homeobox  transcription factor superfamily

Genes assigned to this bin (2):
- Seita.3G176600
- Seita.5G316900
